Urate degradation in Cavia porcellus

Class: Purine metabolism. Proteins placed by automatic annotation (unreviewed entries).

Sub-pathway: (S)-allantoin from urate
Step 1 of 3: factor independent urate hydroxylase (EC 1.7.3.3). Genes: LOC100733081 (H0W3D6)
  urate + O2 + H2O = 5-hydroxyisourate + H2O2 [RHEA:21368]
